Organism: Punica granatum
Source: MapMan bin assignment (PLAZA 5.0)

Genes assigned to this bin (3):
- PGR094G0002
- PGR102G1642
- PGR094G0004

MapMan bin: Protein modification > glycosylation > N-linked glycosylation > dolichol-phosphate biosynthesis > dolichol kinase (DOK)
Identifier: 18.1.1.1.4
Parent bin: Protein modification > glycosylation > N-linked glycosylation > dolichol-phosphate biosynthesis
